Organism: Penicillium italicum. Proteins placed by automatic annotation (unreviewed entries).

Sub-pathway: acetoacetyl-CoA from succinyl-CoA
Step 1 of 1: 3-oxoacid CoA-transferase (EC 2.8.3.5). Genes: PITC_008240 (A0A0A2KFQ0), PITC_090560 (A0A0A2L9E3)
  a 3-oxo acid + succinyl-CoA = a 3-oxoacyl-CoA + succinate [RHEA:24564]

Pathway: succinyl-CoA degradation (ketone metabolism) in Penicillium italicum.
